Gut microbiome atlas model msp_1436: One carbon pool by folate
Organism: unclassified Collinsella (metagenomic species pangenome msp_1436)
13 reactions.
The model file names no subsystems; reactions are grouped by the subsystem or pathway that their identifiers have in BiGG, VMH, KEGG or MetaCyc, so a group may be only a fragment of its pathway.

- NADH + H+ + Dihydrofolate → NAD + Tetrahydrofolate in the cytosol. 5,6,7,8-Tetrahydrofolate:NAD+ oxidoreductase (EC 1.5.1.3), no gene assigned.
- ATP + Formate + Tetrahydrofolate → ADP + Phosphate + 10-Formyltetrahydrofolate in the cytosol. Formate:tetrahydrofolate ligase (ADP-forming) (EC 3.5.4.9, 6.3.4.3), no gene assigned.
- H2O + 5-10-Methenyltetrahydrofolate ⇌ H+ + 10-Formyltetrahydrofolate in the cytosol. 5,10-Methenyltetrahydrofolate 5-hydrolase(decyclizing) (EC 3.5.4.9, 6.3.4.3), no gene assigned.
- 2 NADP + Tetrahydrofolate → 2 NADPH + 2 H+ + Folate in the cytosol. dihydrofolate reductase (EC 1.5.1.3), no gene assigned.
- 2 NAD + Tetrahydrofolate ⇌ 2 NADH + 2 H+ + Folate in the cytosol. 5,6,7,8-Tetrahydrofolate:NAD+ oxidoreductase (EC 1.5.1.3), no gene assigned.
- NADPH + H+ + Dihydrofolate → NADP + Tetrahydrofolate in the cytosol. 5,6,7,8-Tetrahydrofolate:NADP+ oxidoreductase (EC 1.5.1.3), no gene assigned.
- NADP + 5-10-Methylenetetrahydrofolate ⇌ NADPH + 5-10-Methenyltetrahydrofolate in the cytosol. 5,10-methylenetetrahydrofolate:NADP+ oxidoreductase (EC 1.5.1.5), no gene assigned.
- H2O + 5-10-Methenyltetrahydrofolate + GAR → 2 H+ + Tetrahydrofolate + N-Formyl-GAR in the cytosol. rxn03005 (EC 2.1.2.2), no gene assigned.
- NADPH + H+ + 5-10-Methylenetetrahydrofolate → NADP + 5-Methyltetrahydrofolate in the cytosol. 5-methyltetrahydrofolate:NADP+ oxidoreductase (EC 1.5.1.20, 1.7.99.5), no gene assigned.
- NAD + Dihydrofolate → NADH + H+ + Folate in the cytosol. Dihydrofolate:NAD+ oxidoreductase (EC 1.5.1.3), no gene assigned.
- NADP + Dihydrofolate → NADPH + H+ + Folate in the cytosol. Dihydrofolate:NADP+ oxidoreductase (EC 1.5.1.3), no gene assigned.
- ATP + 5-Formyltetrahydrofolate → ADP + Phosphate + 5-10-Methenyltetrahydrofolate in the cytosol. 5-Formyltetrahydrofolate cyclo-ligase (ADP-forming) (EC 6.3.3.2), no gene assigned.
- NADH + H+ + 5-10-Methylenetetrahydrofolate → NAD + 5-Methyltetrahydrofolate in the cytosol. 5-methyltetrahydrofolate:NAD+ oxidoreductase (EC 1.5.1.20), no gene assigned.